Valine, leucine and isoleucine degradation in Aeromonas bestiarum
Subsystem of Aeromonas_bestiarum_S25_bc25__testmultiplegenomes_RAST_fbamodel_SEED_model (TheMEMOLab/SalmonMicrobialGenomeAtlas_SMGA), a genome-scale metabolic model of Aeromonas bestiarum. It holds 17 reactions and 18 genes.
The model file names no subsystems; reactions are grouped by the subsystem or pathway that their identifiers have in BiGG, VMH, KEGG or MetaCyc, so a group may be only a fragment of its pathway.

reaction | equation | compartment | EC | gene rule | PMID
rxn02933_c0: (2S,3S)-3-hydroxy-2-methylbutanoyl-CoA:NAD+ oxidoreductase | NAD + 2-methyl-3-hydroxy-butyryl-CoA <-> NADH + H+ + 2-Methylacetoacetyl-CoA | cytosol_0 | 1.1.1.178, 1.1.1.35 | Aeromonas_bestiarum_S25_bc25__testmultiplegenomes.RAST.CDS.233 or Aeromonas_bestiarum_S25_bc25__testmultiplegenomes.RAST.CDS.2336 | -
rxn00676_c0: acetyl CoA propanoyl CoA 2 C acetyltransferase | Acetyl-CoA + Propionyl-CoA <-> CoA + 2-Methylacetoacetyl-CoA | cytosol_0 | 2.3.1.16, 2.3.1.9 | Aeromonas_bestiarum_S25_bc25__testmultiplegenomes.RAST.CDS.232 or Aeromonas_bestiarum_S25_bc25__testmultiplegenomes.RAST.CDS.2440 or Aeromonas_bestiarum_S25_bc25__testmultiplegenomes.RAST.CDS.2335 | -
rxn01925_c0: 2 methylpropanoyl CoA enzyme N6 dihydrolipoyllysine S 2 methylpropanoyltransferase | Dihydrolipoamide + Isobutyryl-CoA <-> CoA + S-(2-Methylpropionyl)-dihydrolipoamide | cytosol_0 | 2.3.1.168 | Aeromonas_bestiarum_S25_bc25__testmultiplegenomes.RAST.CDS.3231 | -
rxn07431_c0: rxn07431 | Lipoamide + 2-Methyl-1-hydroxypropyl-TPP <-> TPP + S-(2-Methylpropionyl)-dihydrolipoamide | cytosol_0 | 1.2.4.4 | Aeromonas_bestiarum_S25_bc25__testmultiplegenomes.RAST.CDS.3232 and Aeromonas_bestiarum_S25_bc25__testmultiplegenomes.RAST.CDS.3234 | -
rxn07434_c0: rxn07434 | TPP + H+ + 3MOP -> CO2 + 2-Methyl-1-hydroxybutyl-TPP | cytosol_0 | 1.2.4.4 | Aeromonas_bestiarum_S25_bc25__testmultiplegenomes.RAST.CDS.3234 and Aeromonas_bestiarum_S25_bc25__testmultiplegenomes.RAST.CDS.3232 | -
rxn07430_c0: rxn07430 | TPP + H+ + 3-Methyl-2-oxobutanoate -> CO2 + 2-Methyl-1-hydroxypropyl-TPP | cytosol_0 | 1.2.4.4 | Aeromonas_bestiarum_S25_bc25__testmultiplegenomes.RAST.CDS.3234 and Aeromonas_bestiarum_S25_bc25__testmultiplegenomes.RAST.CDS.3232 | -
rxn07432_c0: rxn07432 | TPP + H+ + 4MOP -> CO2 + 3-Methyl-1-hydroxybutyl-TPP | cytosol_0 | 1.2.4.4 | Aeromonas_bestiarum_S25_bc25__testmultiplegenomes.RAST.CDS.3232 and Aeromonas_bestiarum_S25_bc25__testmultiplegenomes.RAST.CDS.3234 | -
rxn01504_c0: S 3 Hydroxy 3 methylglutaryl CoA hydro lyase trans 3 methylglutaconyl CoA forming | HMG-CoA <-> H2O + 3-Methylglutaconyl-CoA | cytosol_0 | 4.2.1.18 | Aeromonas_bestiarum_S25_bc25__testmultiplegenomes.RAST.CDS.2744 | -
rxn01575_c0: L-Isoleucine:2-oxoglutarate aminotransferase | 2-Oxoglutarate + L-Isoleucine <-> L-Glutamate + 3MOP | cytosol_0 | 2.6.1.42 | Aeromonas_bestiarum_S25_bc25__testmultiplegenomes.RAST.CDS.273 | -
rxn00903_c0: L-Valine:2-oxoglutarate aminotransferase | 2-Oxoglutarate + L-Valine <-> L-Glutamate + 3-Methyl-2-oxobutanoate | cytosol_0 | 2.6.1.42, 2.6.1.6 | Aeromonas_bestiarum_S25_bc25__testmultiplegenomes.RAST.CDS.273 | -
rxn00806_c0: L-Leucine:2-oxoglutarate aminotransferase | 2-Oxoglutarate + L-Leucine <-> L-Glutamate + 4MOP | cytosol_0 | 2.6.1.42, 2.6.1.6, 2.6.1.67 | Aeromonas_bestiarum_S25_bc25__testmultiplegenomes.RAST.CDS.273 | -
rxn02949_c0: (S)-3-Hydroxyisobutyryl-CoA hydro-lyase | H2O + Methacrylyl-CoA <-> (S)-3-Hydroxyisobutyryl-CoA | cytosol_0 | 4.2.1.17 | Aeromonas_bestiarum_S25_bc25__testmultiplegenomes.RAST.CDS.233 or Aeromonas_bestiarum_S25_bc25__testmultiplegenomes.RAST.CDS.2336 or Aeromonas_bestiarum_S25_bc25__testmultiplegenomes.RAST.CDS.2755 or Aeromonas_bestiarum_S25_bc25__testmultiplegenomes.RAST.CDS.4176 | -
rxn03433_c0: (S)-3-Hydroxyisobutyryl-CoA hydrolase | H2O + (S)-3-Hydroxyisobutyryl-CoA -> CoA + H+ + 3-Hydroxyisobutyrate | cytosol_0 | 3.1.2.4 | Aeromonas_bestiarum_S25_bc25__testmultiplegenomes.RAST.CDS.2738 | -
rxn02934_c0: (2S,3S)-3-Hydroxy-2-methylbutanoyl-CoA hydro-liase | 2-methyl-3-hydroxy-butyryl-CoA <-> H2O + Tiglyl-CoA | cytosol_0 | 4.2.1.17 | Aeromonas_bestiarum_S25_bc25__testmultiplegenomes.RAST.CDS.233 or Aeromonas_bestiarum_S25_bc25__testmultiplegenomes.RAST.CDS.2336 or Aeromonas_bestiarum_S25_bc25__testmultiplegenomes.RAST.CDS.2755 or Aeromonas_bestiarum_S25_bc25__testmultiplegenomes.RAST.CDS.4176 | -
rxn02866_c0: 3-Methylbutanoyl-CoA:(acceptor) 2,3-oxidoreductase | FADH2 + Dimethylacryloyl-CoA -> FAD + H+ + Isovaleryl-CoA | cytosol_0 | 1.3.8.4, 1.3.99.10, 1.3.99.3 | Aeromonas_bestiarum_S25_bc25__testmultiplegenomes.RAST.CDS.2742 | -
rxn02925_c0: L-Alanine:3-oxopropanoate aminotransferase | L-Alanine + 3-Oxo-2-methylpropanoate <-> Pyruvate + L-3-Amino-isobutyrate | cytosol_0 | 2.6.1.18 | Aeromonas_bestiarum_S25_bc25__testmultiplegenomes.RAST.CDS.309 or Aeromonas_bestiarum_S25_bc25__testmultiplegenomes.RAST.CDS.4695 | -
rxn02889_c0: 3-Methylcrotonoyl-CoA:carbon-dioxide ligase (ADP-forming) | ATP + H2CO3 + Dimethylacryloyl-CoA -> ADP + Phosphate + H+ + 3-Methylglutaconyl-CoA | cytosol_0 | 6.4.1.4 | Aeromonas_bestiarum_S25_bc25__testmultiplegenomes.RAST.CDS.2746 or Aeromonas_bestiarum_S25_bc25__testmultiplegenomes.RAST.CDS.2743 | -

Genes: Aeromonas_bestiarum_S25_bc25__testmultiplegenomes.RAST.CDS.3232, Aeromonas_bestiarum_S25_bc25__testmultiplegenomes.RAST.CDS.3234, Aeromonas_bestiarum_S25_bc25__testmultiplegenomes.RAST.CDS.2738, Aeromonas_bestiarum_S25_bc25__testmultiplegenomes.RAST.CDS.233, Aeromonas_bestiarum_S25_bc25__testmultiplegenomes.RAST.CDS.2336, Aeromonas_bestiarum_S25_bc25__testmultiplegenomes.RAST.CDS.3231, Aeromonas_bestiarum_S25_bc25__testmultiplegenomes.RAST.CDS.2744, Aeromonas_bestiarum_S25_bc25__testmultiplegenomes.RAST.CDS.273, Aeromonas_bestiarum_S25_bc25__testmultiplegenomes.RAST.CDS.2755, Aeromonas_bestiarum_S25_bc25__testmultiplegenomes.RAST.CDS.4176, Aeromonas_bestiarum_S25_bc25__testmultiplegenomes.RAST.CDS.2742, Aeromonas_bestiarum_S25_bc25__testmultiplegenomes.RAST.CDS.309, Aeromonas_bestiarum_S25_bc25__testmultiplegenomes.RAST.CDS.4695, Aeromonas_bestiarum_S25_bc25__testmultiplegenomes.RAST.CDS.2746, Aeromonas_bestiarum_S25_bc25__testmultiplegenomes.RAST.CDS.2743, Aeromonas_bestiarum_S25_bc25__testmultiplegenomes.RAST.CDS.232, Aeromonas_bestiarum_S25_bc25__testmultiplegenomes.RAST.CDS.2440, Aeromonas_bestiarum_S25_bc25__testmultiplegenomes.RAST.CDS.2335